Pathway: Sphingolipid metabolism - Bosea vaviloviae
KEGG pathway bvv00600
Organism: Bosea vaviloviae (Prokaryotes > Bacteria > Alphaproteobacteria > Allobosea)
The steps and any description are KEGG's general ones. This genome's genes are matched to them by orthology.
Class: Metabolism > Lipid metabolism

## Reactions
* 3-Dehydrosphinganine => Sphinganine. Sphinganine + NADP+ <=> 3-Dehydrosphinganine + NADPH + H+ (R02978, EC 1.1.1.102). Catalysed by 3-dehydrosphinganine reductase: BHK69_25870.
* N-Acylsphingosine => Glucosylceramide. UDP-glucose + N-Acylsphingosine <=> UDP + Glucosylceramide (R01497, EC 2.4.1.80). Catalysed by ceramide glucosyltransferase: BHK69_11510.
